Glycine biosynthesis in Niastella yeongjuensis

Class: Amino-acid biosynthesis. Proteins placed by automatic annotation (unreviewed entries).

Sub-pathway: glycine from L-serine
Step 1 of 1: glycine hydroxymethyltransferase (EC 2.1.2.1). Genes: glyA (A4H97_31055, A0A1V9EPD9)
  (6R)-5,10-methylene-5,6,7,8-tetrahydrofolate + glycine + H2O = (6S)-5,6,7,8-tetrahydrofolate + L-serine [RHEA:15481]
